Enterobactin biosynthesis in Rhodobacter ferrooxidans

Class: Siderophore biosynthesis. Proteins placed by automatic annotation (unreviewed entries).

Member. Genes: Rsw2DRAFT_0466 (C8RXD8)
  apo-[peptidyl-carrier protein] + CoA = holo-[peptidyl-carrier protein] + adenosine 3',5'-bisphosphate + H(+) [RHEA:46228]
  apo-[aryl-carrier protein] + CoA = holo-[aryl-carrier protein] + adenosine 3',5'-bisphosphate + H(+) [RHEA:48404]
